IMP biosynthesis via de novo pathway in Rhodospirillum rubrum ATCC 11170

Class: Purine metabolism. Proteins placed by automatic annotation (unreviewed entries).

Sub-pathway: N(1)-(5-phospho-D-ribosyl)glycinamide from 5-phospho-alpha-D-ribose 1-diphosphate
Step 1 of 2: amidophosphoribosyltransferase (EC 2.4.2.14). Genes: purF (Rru_A0404, Q2RXD6)
  5-phospho-beta-D-ribosylamine + L-glutamate + diphosphate = 5-phospho-alpha-D-ribose 1-diphosphate + L-glutamine + H2O [RHEA:14905]
Step 2 of 2: phosphoribosylamine--glycine ligase (EC 6.3.4.13). Genes: purD (Rru_A0646, Q2RWP5)
  5-phospho-beta-D-ribosylamine + glycine + ATP = N(1)-(5-phospho-beta-D-ribosyl)glycinamide + ADP + phosphate + H(+) [RHEA:17453]

Sub-pathway: N(2)-formyl-N(1)-(5-phospho-D-ribosyl)glycinamide from N(1)-(5-phospho-D-ribosyl)glycinamide (10-formyl THF route)
Step 1 of 1: phosphoribosylglycinamide formyltransferase 1 (EC 2.1.2.2). Genes: purN (Rru_A2168, Q2RSC7)
  N(1)-(5-phospho-beta-D-ribosyl)glycinamide + (6R)-10-formyltetrahydrofolate = N(2)-formyl-N(1)-(5-phospho-beta-D-ribosyl)glycinamide + (6S)-5,6,7,8-tetrahydrofolate + H(+) [RHEA:15053]

Sub-pathway: 5-amino-1-(5-phospho-D-ribosyl)imidazole from N(2)-formyl-N(1)-(5-phospho-D-ribosyl)glycinamide
Step 1 of 2: phosphoribosylformylglycinamidine synthase (EC 6.3.5.3). Genes: purS (Rru_A0710, Q2RWI1)
  N(2)-formyl-N(1)-(5-phospho-beta-D-ribosyl)glycinamide + L-glutamine + ATP + H2O = 2-formamido-N(1)-(5-O-phospho-beta-D-ribosyl)acetamidine + L-glutamate + ADP + phosphate + H(+) [RHEA:17129]

Sub-pathway: 5-amino-1-(5-phospho-D-ribosyl)imidazole-4-carboxylate from 5-amino-1-(5-phospho-D-ribosyl)imidazole (N5-CAIR route)
Step 1 of 2: 5-(carboxyamino)imidazole ribonucleotide synthase (EC 6.3.4.18). Genes: purK (Rru_A1051, Q2RVJ3)
  5-amino-1-(5-phospho-beta-D-ribosyl)imidazole + hydrogencarbonate + ATP = 5-carboxyamino-1-(5-phospho-D-ribosyl)imidazole + ADP + phosphate + 2 H(+) [RHEA:19317]
Step 2 of 2: 5-(carboxyamino)imidazole ribonucleotide mutase (EC 5.4.99.18). Genes: purE (Rru_A1050, Q2RVJ4)
  5-carboxyamino-1-(5-phospho-D-ribosyl)imidazole + H(+) = 5-amino-1-(5-phospho-D-ribosyl)imidazole-4-carboxylate [RHEA:13193]

Sub-pathway: 5-amino-1-(5-phospho-D-ribosyl)imidazole-4-carboxamide from 5-amino-1-(5-phospho-D-ribosyl)imidazole-4-carboxylate
Step 1 of 2: phosphoribosylaminoimidazolesuccinocarboxamide synthase (EC 6.3.2.6). Genes: purC (Rru_A0711, Q2RWI0)
  5-amino-1-(5-phospho-D-ribosyl)imidazole-4-carboxylate + L-aspartate + ATP = (2S)-2-[5-amino-1-(5-phospho-beta-D-ribosyl)imidazole-4-carboxamido]succinate + ADP + phosphate + 2 H(+) [RHEA:22628]
Step 2 of 2: adenylosuccinate lyase (EC 4.3.2.2). Genes: Rru_A1963 (Q2RSY2), Rru_A0716 (Q2RWH5)
  N(6)-(1,2-dicarboxyethyl)-AMP = fumarate + AMP [RHEA:16853]
  (2S)-2-[5-amino-1-(5-phospho-beta-D-ribosyl)imidazole-4-carboxamido]succinate = 5-amino-1-(5-phospho-beta-D-ribosyl)imidazole-4-carboxamide + fumarate [RHEA:23920]

Sub-pathway: formate from 10-formyl-5,6,7,8-tetrahydrofolate
Step 1 of 1: formyltetrahydrofolate deformylase (EC 3.5.1.10). Genes: purU (Rru_A0556, Q2RWY5)
  (6R)-10-formyltetrahydrofolate + H2O = (6S)-5,6,7,8-tetrahydrofolate + formate + H(+) [RHEA:19833]
